Malonyl-CoA biosynthesis in Actinomadura bangladeshensis

Class: Lipid metabolism. Proteins placed by automatic annotation (unreviewed entries).

Other members. Genes: E1284_38385 (A0A4R4NA09)
